L-lysine degradation via saccharopine pathway in Dyadobacter psychrophilus

Class: Amino-acid degradation. Proteins placed by automatic annotation (unreviewed entries).

Sub-pathway: glutaryl-CoA from L-lysine
Step 6 of 6: dihydrolipoyllysine-residue succinyltransferase (EC 2.3.1.61). Genes: SAMN05660293_02879 (A0A1T5F8K4)
  N(6)-[(R)-dihydrolipoyl]-L-lysyl-[protein] + succinyl-CoA = N(6)-[(R)-S(8)-succinyldihydrolipoyl]-L-lysyl-[protein] + CoA [RHEA:15213]
